L-proline biosynthesis in Branchiostoma belcheri

Class: Amino-acid biosynthesis. Proteins placed by automatic annotation (unreviewed entries).

Sub-pathway: L-glutamate 5-semialdehyde from L-glutamate
Step 2 of 2: glutamate-5-semialdehyde dehydrogenase (EC 1.2.1.41); glutamate 5-kinase (EC 2.7.2.11). Genes: LOC109471578 (A0A6P4YQ06)
  L-glutamate 5-semialdehyde + phosphate + NADP(+) = L-glutamyl 5-phosphate + NADPH + H(+) [RHEA:19541]
  L-glutamate + ATP = L-glutamyl 5-phosphate + ADP [RHEA:14877]

Sub-pathway: L-glutamate 5-semialdehyde from L-ornithine
Step 1 of 1: ornithine aminotransferase (EC 2.6.1.13). Genes: LOC109471617 (A0A6P4ZA26)
  a 2-oxocarboxylate + L-ornithine = L-glutamate 5-semialdehyde + an L-alpha-amino acid [RHEA:13877]
  L-ornithine + 2-oxoglutarate = L-glutamate 5-semialdehyde + L-glutamate [RHEA:25160]

Sub-pathway: L-proline from L-glutamate 5-semialdehyde
Step 1 of 1: pyrroline-5-carboxylate reductase (EC 1.5.1.2). Genes: LOC109473053 (A0A6P4YGV5)
  L-proline + NAD(+) = (S)-1-pyrroline-5-carboxylate + NADH + 2 H(+) [RHEA:14105]
  L-proline + NADP(+) = (S)-1-pyrroline-5-carboxylate + NADPH + 2 H(+) [RHEA:14109]
Step 1 of 1: pyrroline-5-carboxylate reductase (EC 1.5.1.2). Genes: LOC109478982 (A0A6P4ZQN6)
  L-proline + NADP(+) = (S)-1-pyrroline-5-carboxylate + NADPH + 2 H(+) [RHEA:14109]
  L-proline + NAD(+) = (S)-1-pyrroline-5-carboxylate + NADH + 2 H(+) [RHEA:14105]
